Pathway: Terpenoid backbone biosynthesis - Lysobacter auxotrophicus
KEGG pathway laux00900
Organism: Lysobacter auxotrophicus (Prokaryotes > Bacteria > other Gammaproteobacteria > Lysobacter)
Projected from a reference pathway through KEGG orthologs, so not all of it need apply to this organism.
Class: Metabolism > Metabolism of terpenoids and polyketides

[C5 isoprenoid biosynthesis, non-mevalonate pathway (module M00096, partly present)]
1. D-Glyceraldehyde 3-phosphate + Pyruvate <=> 1-Deoxy-D-xylulose 5-phosphate. Pyruvate + D-Glyceraldehyde 3-phosphate <=> 1-Deoxy-D-xylulose 5-phosphate + CO2 (R05636, EC 2.2.1.7). Catalysed by 1-deoxy-D-xylulose-5-phosphate synthase: dxs (LA521A_26810).
2. 1-Deoxy-D-xylulose 5-phosphate => 2-C-Methyl-D-erythritol 4-phosphate. 2-C-Methyl-D-erythritol 4-phosphate + NADP+ <=> 1-Deoxy-D-xylulose 5-phosphate + NADPH + H+ (R05688, EC 1.1.1.267). Catalysed by 1-deoxy-D-xylulose-5-phosphate reductoisomerase: LA521A_11620.
3. 2-C-Methyl-D-erythritol 4-phosphate => 4-(Cytidine 5'-diphospho)-2-C-methyl-D-erythritol. 2-C-Methyl-D-erythritol 4-phosphate + CTP <=> 4-(Cytidine 5'-diphospho)-2-C-methyl-D-erythritol + Diphosphate (R05633, EC 2.7.7.60). Catalysed by 2-C-methyl-D-erythritol 4-phosphate cytidylyltransferase: ispD (LA521A_10710).
4. 4-(Cytidine 5'-diphospho)-2-C-methyl-D-erythritol => 2-Phospho-4-(cytidine 5'-diphospho)-2-C-methyl-D-erythritol. 4-(Cytidine 5'-diphospho)-2-C-methyl-D-erythritol + ATP <=> 2-Phospho-4-(cytidine 5'-diphospho)-2-C-methyl-D-erythritol + ADP (R05634, EC 2.7.1.148). Catalysed by 4-diphosphocytidyl-2-C-methyl-D-erythritol kinase: ispE (LA521A_09290).
5. 2-Phospho-4-(cytidine 5'-diphospho)-2-C-methyl-D-erythritol => 2-C-Methyl-D-erythritol 2,4-cyclodiphosphate. 2-Phospho-4-(cytidine 5'-diphospho)-2-C-methyl-D-erythritol <=> 2-C-Methyl-D-erythritol 2,4-cyclodiphosphate + CMP (R05637, EC 4.6.1.12). Catalysed by 2-C-methyl-D-erythritol 2,4-cyclodiphosphate synthase: ispF (LA521A_10720).
6. 2-C-Methyl-D-erythritol 2,4-cyclodiphosphate => 1-Hydroxy-2-methyl-2-butenyl 4-diphosphate. 2-C-Methyl-D-erythritol 2,4-cyclodiphosphate + 2 Reduced ferredoxin <=> 1-Hydroxy-2-methyl-2-butenyl 4-diphosphate + H2O + 2 Oxidized ferredoxin (R08689, EC 1.17.7.1). Catalysed by (E)-4-hydroxy-3-methylbut-2-enyl-diphosphate synthase: ispG (LA521A_24020). Alternatively: 1-Hydroxy-2-methyl-2-butenyl 4-diphosphate + H2O + Oxidized flavodoxin <=> 2-C-Methyl-D-erythritol 2,4-cyclodiphosphate + Reduced flavodoxin (R10859, EC 1.17.7.3). Catalysed by (E)-4-hydroxy-3-methylbut-2-enyl-diphosphate synthase: ispG.
7. 1-Hydroxy-2-methyl-2-butenyl 4-diphosphate => Isopentenyl diphosphate. 1-Hydroxy-2-methyl-2-butenyl 4-diphosphate + 2 Reduced ferredoxin + 2 H+ <=> Isopentenyl diphosphate + 2 Oxidized ferredoxin + H2O (R05884, EC 1.17.7.4). Catalysed by 4-hydroxy-3-methylbut-2-en-1-yl diphosphate reductase: ispH (LA521A_12400).
8. Isopentenyl diphosphate <=> Dimethylallyl diphosphate. Reaction R01123. No gene is listed for this step.

[C10-C20 isoprenoid biosynthesis, bacteria (module M00364, partly present)]
1. Dimethylallyl diphosphate + Isopentenyl diphosphate => Geranyl diphosphate. Dimethylallyl diphosphate + Isopentenyl diphosphate <=> Diphosphate + Geranyl diphosphate (R01658, EC 2.5.1.1). Catalysed by farnesyl diphosphate synthase: ispA (LA521A_11440).
2. Geranyl diphosphate + Isopentenyl diphosphate => trans,trans-Farnesyl diphosphate. Geranyl diphosphate + Isopentenyl diphosphate <=> Diphosphate + trans,trans-Farnesyl diphosphate (R02003, EC 2.5.1.10). Catalysed by farnesyl diphosphate synthase: ispA.
3. trans,trans-Farnesyl diphosphate + Isopentenyl diphosphate => Geranylgeranyl diphosphate. Reaction R02061. No gene is listed for this step.

[Further reactions]
* Acetyl-CoA <=> Acetoacetyl-CoA. 2 Acetyl-CoA <=> CoA + Acetoacetyl-CoA (R00238, EC 2.3.1.9). Catalysed by acetyl-CoA C-acetyltransferase: LA521A_23050, LA521A_36680.
* 1-Hydroxy-2-methyl-2-butenyl 4-diphosphate => Dimethylallyl diphosphate. Dimethylallyl diphosphate + 2 Oxidized ferredoxin + H2O <=> 1-Hydroxy-2-methyl-2-butenyl 4-diphosphate + 2 Reduced ferredoxin + 2 H+ (R08210, EC 1.17.7.4). Catalysed by 4-hydroxy-3-methylbut-2-en-1-yl diphosphate reductase: ispH.
* trans,trans-Farnesyl diphosphate => di-trans,poly-cis-Undecaprenyl diphosphate. trans,trans-Farnesyl diphosphate + 8 Isopentenyl diphosphate <=> di-trans,poly-cis-Undecaprenyl diphosphate + 8 Diphosphate (R06447, EC 2.5.1.31). Catalysed by undecaprenyl diphosphate synthase: uppS (LA521A_11640).
* trans,trans-Farnesyl diphosphate => all-trans-Octaprenyl diphosphate. trans,trans-Farnesyl diphosphate + 5 Isopentenyl diphosphate <=> all-trans-Octaprenyl diphosphate + 5 Diphosphate (R09248, EC 2.5.1.90). Catalysed by octaprenyl-diphosphate synthase: LA521A_28270.
